L-arginine biosynthesis in Pseudomonas kielensis

Class: Amino-acid biosynthesis. Proteins placed by automatic annotation (unreviewed entries).

Sub-pathway: N(2)-acetyl-L-ornithine from L-glutamate
Step 1 of 4: amino-acid N-acetyltransferase (EC 2.3.1.1). Genes: argA (H7995_12865, A0A7X1GDX9)
  L-glutamate + acetyl-CoA = N-acetyl-L-glutamate + CoA + H(+) [RHEA:24292]
Step 1 of 4: amino-acid N-acetyltransferase (EC 2.3.1.1); glutamate N-acetyltransferase (EC 2.3.1.35). Genes: argJ (H7995_19025, A0A7X1GG78)
  L-glutamate + acetyl-CoA = N-acetyl-L-glutamate + CoA + H(+) [RHEA:24292]
  N(2)-acetyl-L-ornithine + L-glutamate = N-acetyl-L-glutamate + L-ornithine [RHEA:15349]
Step 2 of 4: acetylglutamate kinase (EC 2.7.2.8). Genes: argB (H7995_12290, A0A7X1KXR2)
  N-acetyl-L-glutamate + ATP = N-acetyl-L-glutamyl 5-phosphate + ADP [RHEA:14629]
Step 3 of 4: N-acetyl-gamma-glutamyl-phosphate reductase (EC 1.2.1.38). Genes: argC (H7995_06335, A0A7X1GD57)
  N-acetyl-L-glutamate 5-semialdehyde + phosphate + NADP(+) = N-acetyl-L-glutamyl 5-phosphate + NADPH + H(+) [RHEA:21588]
Step 4 of 4: acetylornithine transaminase (EC 2.6.1.11). Genes: argD (H7995_11450, A0A7X1GE63), argD (H7995_26795, A0A7X1GK93)
  N(2)-acetyl-L-ornithine + 2-oxoglutarate = N-acetyl-L-glutamate 5-semialdehyde + L-glutamate [RHEA:18049]

Sub-pathway: carbamoyl phosphate from bicarbonate
Step 1 of 1: carbamoyl-phosphate synthase (glutamine-hydrolyzing) (EC 6.3.5.5). Genes: carA (H7995_14610, A0A7X1KY02)
  hydrogencarbonate + L-glutamine + 2 ATP + H2O = carbamoyl phosphate + L-glutamate + 2 ADP + phosphate + 2 H(+) [RHEA:18633]
  L-glutamine + H2O = L-glutamate + NH4(+) [RHEA:15889]
Step 1 of 1: carbamoyl-phosphate synthase (glutamine-hydrolyzing) (EC 6.3.5.5); carbamoyl-phosphate synthase (ammonia) (EC 6.3.4.16). Genes: carB (H7995_14615, A0A7X1KYJ4)
  hydrogencarbonate + L-glutamine + 2 ATP + H2O = carbamoyl phosphate + L-glutamate + 2 ADP + phosphate + 2 H(+) [RHEA:18633]
  hydrogencarbonate + NH4(+) + 2 ATP = carbamoyl phosphate + 2 ADP + phosphate + 2 H(+) [RHEA:18029]

Sub-pathway: L-arginine from L-ornithine and carbamoyl phosphate
Step 2 of 3: argininosuccinate synthase (EC 6.3.4.5). Genes: argG (H7995_18620, A0A7X1KZB2)
  L-citrulline + L-aspartate + ATP = 2-(N(omega)-L-arginino)succinate + AMP + diphosphate + H(+) [RHEA:10932]
Step 3 of 3: argininosuccinate lyase (EC 4.3.2.1). Genes: argH (H7995_12535, A0A7X1KXQ1)
  2-(N(omega)-L-arginino)succinate = fumarate + L-arginine [RHEA:24020]
